Organism: Rattus norvegicus (translated from human by orthology)
Evidence: text mining, prediction, high-throughput screens or automatic expansion of pathway diagrams; not curated as such by hand

Text-mined or predicted regulation:
Phosphorylation at Ser364 by Csnk1d [KEA; PMID 17570479]

Target: Oga
Identifier: Q8VIJ5
Protein name: Protein O-GlcNAcase